One subsystem of EMBL GEMs Mycobacterium aromaticivorans JS19b1 JCM 16368, a genome-scale metabolic model of Mycobacterium aromaticivorans JS19b1 JCM 16368: 42 reactions and 38 genes.
The model file names no subsystems; reactions are grouped by the subsystem or pathway that their identifiers have in BiGG, VMH, KEGG or MetaCyc, so a group may be only a fragment of its pathway.

reaction | equation | compartment | EC | gene rule | PMID
Acyl-CoA dehydrogenase (butanoyl-CoA) | Butanoyl-CoA + Flavin adenine dinucleotide oxidized <=> Crotonoyl-CoA + Flavin adenine dinucleotide reduced | cytosol | 1.3.99.3 | WP_036339847.1 or WP_036340489.1 or WP_036341509.1 or WP_036342708.1 or WP_036342718.1 or WP_036342739.1 or WP_036342761.1 or WP_036345325.1 | -
3-hydroxyacyl-CoA dehydratase (3-hydroxybutanoyl-CoA) | (S)-3-Hydroxybutanoyl-CoA <=> Crotonoyl-CoA + H2O | cytosol | 4.2.1.55 | WP_036339322.1 or WP_036341483.1 or WP_036343749.1 or WP_036344406.1 or WP_036344838.1 or WP_036345201.1 or WP_036345305.1 or WP_036347173.1 or WP_081845046.1 | -
Acyl-CoA dehydrogenase (hexanoyl-CoA) | Flavin adenine dinucleotide oxidized + Hexanoyl-CoA (n-C6:0CoA) <=> Flavin adenine dinucleotide reduced + Trans-Hex-2-enoyl-CoA | cytosol | 1.3.99.3 | WP_036339847.1 or WP_036340489.1 or WP_036341509.1 or WP_036342708.1 or WP_036342718.1 or WP_036342739.1 or WP_036342761.1 or WP_036345325.1 | -
3-hydroxyacyl-CoA dehydratase (3-hydroxyhexanoyl-CoA) | (S)-3-Hydroxyhexanoyl-CoA <=> H2O + Trans-Hex-2-enoyl-CoA | cytosol | 4.2.1.74 | WP_036341483.1 or WP_036343749.1 or WP_036344167.1 or WP_036344406.1 or WP_036344838.1 or WP_036345201.1 or WP_036345305.1 or WP_036347173.1 or WP_081845046.1 | -
Acyl-CoA dehydrogenase (octanoyl-CoA) | Flavin adenine dinucleotide oxidized + Octanoyl-CoA (n-C8:0CoA) <=> Flavin adenine dinucleotide reduced + Trans-Oct-2-enoyl-CoA | cytosol | 1.3.99.3 | WP_036339847.1 or WP_036340489.1 or WP_036341509.1 or WP_036342708.1 or WP_036342718.1 or WP_036342739.1 or WP_036342761.1 | -
3-hydroxyacyl-CoA dehydratase (3-hydroxyoctanoyl-CoA) | (S)-3-Hydroxyoctanoyl-CoA <=> H2O + Trans-Oct-2-enoyl-CoA | cytosol | 4.2.1.74 | WP_036341483.1 or WP_036343749.1 or WP_036344167.1 or WP_036344406.1 or WP_036344838.1 or WP_036345201.1 or WP_036345305.1 or WP_036347173.1 or WP_081845046.1 | -
Acyl-CoA dehydrogenase (dodecanoyl-CoA) | Dodecanoyl-CoA (n-C12:0CoA) + Flavin adenine dinucleotide oxidized => Trans-Dodec-2-enoyl-CoA + Flavin adenine dinucleotide reduced | cytosol | 1.3.99.3 | WP_036339847.1 or WP_036340489.1 or WP_036341509.1 or WP_036342708.1 or WP_036342718.1 or WP_036342739.1 or WP_036342761.1 | -
3-hydroxyacyl-CoA dehydratase (3-hydroxydodecanoyl-CoA) | (S)-3-Hydroxydodecanoyl-CoA <=> Trans-Dodec-2-enoyl-CoA + H2O | cytosol | 4.2.1.74 | WP_036341483.1 or WP_036343749.1 or WP_036344406.1 or WP_036344838.1 or WP_036345201.1 or WP_036345305.1 or WP_036347173.1 or WP_081845046.1 | -
Acyl-CoA dehydrogenase (tetradecanoyl-CoA) | Flavin adenine dinucleotide oxidized + Tetradecanoyl-CoA (n-C14:0CoA) <=> Flavin adenine dinucleotide reduced + Trans-Tetradec-2-enoyl-CoA | cytosol | 1.3.99.3 | WP_036339847.1 or WP_036340489.1 or WP_036341509.1 or WP_036342708.1 or WP_036342718.1 or WP_036342739.1 or WP_036342761.1 | -
3-cis-2-trans-enoyl-CoA isomerase | Tetradecenoyl-CoA (n-C14:1CoA) <=> Trans-Tetradec-2-enoyl-CoA | cytosol | 5.3.3.8 | WP_036341483.1 or WP_036343749.1 or WP_036344406.1 or WP_036344838.1 or WP_036345201.1 or WP_036345305.1 or WP_081845046.1 | -
3-hydroxyacyl-CoA dehydratase (3-hydroxytetradecanoyl-CoA) | (S)-3-Hydroxytetradecanoyl-CoA <=> H2O + Trans-Tetradec-2-enoyl-CoA | cytosol | 4.2.1.74 | WP_036341483.1 or WP_036343749.1 or WP_036344167.1 or WP_036344406.1 or WP_036344838.1 or WP_036345201.1 or WP_036345305.1 or WP_036347173.1 or WP_081845046.1 | -
Acyl-CoA dehydrogenase (octadecanoyl-CoA) | Flavin adenine dinucleotide oxidized + Stearoyl-CoA (n-C18:0CoA) <=> Flavin adenine dinucleotide reduced + Trans-Octadec-2-enoyl-CoA | cytosol | - | WP_036339847.1 or WP_036340489.1 or WP_036341509.1 or WP_036342708.1 or WP_036342718.1 or WP_036342739.1 or WP_036342761.1 | -
3-cis-2-trans-enoyl-CoA isomerase | Octadecenoyl-CoA (n-C18:1CoA) <=> Trans-Octadec-2-enoyl-CoA | cytosol | 5.3.3.8 | WP_036341483.1 or WP_036343749.1 or WP_036344406.1 or WP_036344838.1 or WP_036345201.1 or WP_036345305.1 or WP_081845046.1 | -
3-hydroxyacyl-CoA dehydratase (3-hydroxyoctadecanoyl-CoA) | (S)-3-Hydroxyoctadecanoyl-CoA <=> H2O + Trans-Octadec-2-enoyl-CoA | cytosol | 4.2.1.134 | WP_036341483.1 or WP_036343749.1 or WP_036344406.1 or WP_036344838.1 or WP_036345201.1 or WP_036345305.1 or WP_081845046.1 | -
3-cis-2-trans-enoyl-CoA isomerase | Hexadecenoyl-CoA (n-C16:1CoA) <=> Trans-Hexadec-2-enoyl-CoA | cytosol | 5.3.3.8 | WP_036341483.1 or WP_036343749.1 or WP_036344406.1 or WP_036344838.1 or WP_036345201.1 or WP_036345305.1 or WP_081845046.1 | -
Acyl-CoA dehydrogenase (hexadecanoyl-CoA) | Flavin adenine dinucleotide oxidized + Palmitoyl-CoA (n-C16:0CoA) <=> Flavin adenine dinucleotide reduced + Trans-Hexadec-2-enoyl-CoA | cytosol | 1.3.99.3 | WP_036339847.1 or WP_036340489.1 or WP_036341509.1 or WP_036342708.1 or WP_036342718.1 or WP_036342739.1 or WP_036342761.1 | -
3-hydroxyacyl-CoA dehydratase (3-hydroxyhexadecanoyl-CoA) | (S)-3-Hydroxyhexadecanoyl-CoA <=> H2O + Trans-Hexadec-2-enoyl-CoA | cytosol | 4.2.1.74 | WP_036341483.1 or WP_036343749.1 or WP_036344167.1 or WP_036344406.1 or WP_036344838.1 or WP_036345201.1 or WP_036345305.1 or WP_036347173.1 or WP_081845046.1 | -
3-hydroxyacyl-CoA dehydratase (3-hydroxydecanoyl-CoA) | (S)-3-Hydroxydecanoyl-CoA <=> Trans-Dec-2-enoyl-CoA + H2O | cytosol | 4.2.1.74 | WP_036341483.1 or WP_036343749.1 or WP_036344167.1 or WP_036344406.1 or WP_036344838.1 or WP_036345201.1 or WP_036345305.1 or WP_036347173.1 or WP_081845046.1 | -
Acyl-CoA dehydrogenase (decanoyl-CoA) | Decanoyl-CoA (n-C10:0CoA) + Flavin adenine dinucleotide oxidized <=> Trans-Dec-2-enoyl-CoA + Flavin adenine dinucleotide reduced | cytosol | 1.3.99.3 | WP_036339847.1 or WP_036340489.1 or WP_036341509.1 or WP_036342708.1 or WP_036342718.1 or WP_036342739.1 or WP_036342761.1 | -
3-hydroxyacyl-CoA dehydrogenase (acetoacetyl-CoA) | (S)-3-Hydroxybutanoyl-CoA + Nicotinamide adenine dinucleotide => Acetoacetyl-CoA + H+ + Nicotinamide adenine dinucleotide - reduced | cytosol | 1.1.1.35 | WP_036341483.1 or WP_036343753.1 | -
Acetyl-CoA C-acetyltransferase | 2 Acetyl-CoA <=> Acetoacetyl-CoA + Coenzyme A | cytosol | 2.3.1.9 | WP_036339576.1 or WP_036341480.1 or WP_036341503.1 or WP_036342757.1 or WP_036343636.1 or WP_036343737.1 or WP_036344007.1 or WP_036344125.1 or WP_081845175.1 | -
3-ketoacyl-CoA thiolase | Acetoacetyl-CoA + Coenzyme A => 2 Acetyl-CoA | cytosol | 2.3.1.9 | WP_036342757.1 or WP_036343737.1 | -
Acetyl-CoA C-acyltransferase (butanoyl-CoA) (r) | Acetyl-CoA + Butanoyl-CoA <=> 3-Oxohexanoyl-CoA + Coenzyme A | cytosol | 2.3.1.9 | WP_036339576.1 or WP_036341503.1 or WP_036342757.1 or WP_036343636.1 or WP_036343737.1 or WP_081845175.1 | -
Acetyl-CoA C-acyltransferase (hexanoyl-CoA) (r) | Acetyl-CoA + Hexanoyl-CoA (n-C6:0CoA) <=> 3-Oxooctanoyl-CoA + Coenzyme A | cytosol | 2.3.1.9 | WP_036341503.1 or WP_036342757.1 or WP_036343636.1 or WP_036343737.1 or WP_081845175.1 | -
Acetyl-CoA C-acyltransferase (octanoyl-CoA) (r) | Acetyl-CoA + Octanoyl-CoA (n-C8:0CoA) <=> 3-Oxodecanoyl-CoA + Coenzyme A | cytosol | 2.3.1.9 | WP_036341503.1 or WP_036342757.1 or WP_036343636.1 or WP_036343737.1 or WP_081845175.1 | -
Acetyl-CoA C-acyltransferase (dodecanoyl-CoA) (r) | Acetyl-CoA + Dodecanoyl-CoA (n-C12:0CoA) <=> 3-Oxotetradecanoyl-CoA + Coenzyme A | cytosol | 2.3.1.9 | WP_036341503.1 or WP_036342757.1 or WP_036343636.1 or WP_036343737.1 or WP_081845175.1 | -
Acetyl-CoA C-acyltransferase (tetradecanoyl-CoA) (r) | Acetyl-CoA + Tetradecanoyl-CoA (n-C14:0CoA) <=> 3-Oxohexadecanoyl-CoA + Coenzyme A | cytosol | 2.3.1.9 | WP_036341503.1 or WP_036342757.1 or WP_036343636.1 or WP_036343737.1 or WP_081845175.1 | -
Acetyl-CoA acyltransferase (hexadecanoyl-CoA), (r) | 3-Oxooctadecanoyl-CoA + Coenzyme A <=> Acetyl-CoA + Palmitoyl-CoA (n-C16:0CoA) | cytosol | - | WP_036341503.1 or WP_036342757.1 or WP_036343737.1 or WP_081845175.1 | -
Acetyl-CoA carboxylase | Acetyl-CoA + ATP + Bicarbonate => ADP + H+ + Malonyl-CoA + Phosphate | cytosol | 6.4.1.2 | (WP_036340345.1 and WP_036340346.1) or (WP_036340345.1 and WP_036341227.1) or (WP_036341997.1 and WP_036345994.1) | -
Malonyl-CoA-ACP transacylase | Acyl carrier protein + Malonyl-CoA <=> Coenzyme A + Malonyl-[acyl-carrier protein] | cytosol | 2.3.1.86 | WP_036343442.1 or WP_081845198.1 | -
Beta-ketoacyl-ACP synthase | Acetyl-ACP + H+ + Malonyl-[acyl-carrier protein] => Acyl carrier protein + Acetoacetyl-ACP + CO2 | cytosol | 2.3.1.86 | WP_036338442.1 | -
Acetyl-CoA ACP transacylase | Acyl carrier protein + Acetyl-CoA <=> Acetyl-ACP + Coenzyme A | cytosol | 2.3.1.86 | WP_036338442.1 or WP_036346161.1 or WP_081845233.1 | -
Beta-ketoacyl-ACP synthase (2) | Acetyl-CoA + H+ + Malonyl-[acyl-carrier protein] => Acetoacetyl-ACP + CO2 + Coenzyme A | cytosol | 2.3.1.180 | WP_036338442.1 or WP_036346161.1 or WP_081845233.1 | -
Malonyl-ACP decarboxylase | H+ + Malonyl-[acyl-carrier protein] => Acetyl-ACP + CO2 | cytosol | 4.1.1.87 | WP_036338442.1 | -
3-hydroxyacyl-CoA dehydrogenase (3-oxohexanoyl-CoA) | (S)-3-Hydroxyhexanoyl-CoA + Nicotinamide adenine dinucleotide => 3-Oxohexanoyl-CoA + H+ + Nicotinamide adenine dinucleotide - reduced | cytosol | 1.1.1.35 | WP_036341483.1 or WP_036343753.1 | -
3-hydroxyacyl-CoA dehydrogenase (3-oxooctanoyl-CoA) | (S)-3-Hydroxyoctanoyl-CoA + Nicotinamide adenine dinucleotide => 3-Oxooctanoyl-CoA + H+ + Nicotinamide adenine dinucleotide - reduced | cytosol | 1.1.1.35 | WP_036341483.1 or WP_036343753.1 | -
3-hydroxyacyl-CoA dehydrogenase (3-oxodecanoyl-CoA) | (S)-3-Hydroxydecanoyl-CoA + Nicotinamide adenine dinucleotide => 3-Oxodecanoyl-CoA + H+ + Nicotinamide adenine dinucleotide - reduced | cytosol | 1.1.1.35 | WP_036341483.1 or WP_036343753.1 | -
3-hydroxyacyl-CoA dehydrogenase (3-oxododecanoyl-CoA) | (S)-3-Hydroxydodecanoyl-CoA + Nicotinamide adenine dinucleotide => 3-Oxododecanoyl-CoA + H+ + Nicotinamide adenine dinucleotide - reduced | cytosol | 1.1.1.35 | WP_036341483.1 or WP_036343753.1 | -
Acetyl-CoA C-acyltransferase (decanoyl-CoA) (r) | 3-Oxododecanoyl-CoA + Coenzyme A => Acetyl-CoA + Decanoyl-CoA (n-C10:0CoA) | cytosol | 2.3.1.9 | WP_036341503.1 or WP_036342757.1 or WP_036343636.1 or WP_036343737.1 or WP_081845175.1 | -
3-hydroxyacyl-CoA dehydrogenase (3-oxotetradecanoyl-CoA) | (S)-3-Hydroxytetradecanoyl-CoA + Nicotinamide adenine dinucleotide => 3-Oxotetradecanoyl-CoA + H+ + Nicotinamide adenine dinucleotide - reduced | cytosol | 1.1.1.35 | WP_036341483.1 or WP_036343753.1 | -
3-hydroxyacyl-CoA dehydrogenase (3-oxohexadecanoyl-CoA) | (S)-3-Hydroxyhexadecanoyl-CoA + Nicotinamide adenine dinucleotide => 3-Oxohexadecanoyl-CoA + H+ + Nicotinamide adenine dinucleotide - reduced | cytosol | 1.1.1.35 | WP_036341483.1 or WP_036343753.1 | -
3-hydroxyacyl-CoA dehydrogenase (3-oxooctadecanoyl-CoA) | (S)-3-Hydroxyoctadecanoyl-CoA + Nicotinamide adenine dinucleotide => 3-Oxooctadecanoyl-CoA + H+ + Nicotinamide adenine dinucleotide - reduced | cytosol | 1.1.1.35 | WP_036341483.1 | -

Subsystem: Membrane Lipid Metabolism